FMN biosynthesis in Bacillus aerolatus

Class: Cofactor biosynthesis. Proteins placed by automatic annotation (unreviewed entries).

Sub-pathway: FMN from riboflavin (ATP route)
Step 1 of 1: riboflavin kinase (EC 2.7.1.26); FAD synthase (EC 2.7.7.2). Genes: F9802_08500 (A0A6I1FLE5), ribF (F9802_05120, A0A6I1FTN6)
  riboflavin + ATP = FMN + ADP + H(+) [RHEA:14357]
  FMN + ATP + H(+) = FAD + diphosphate [RHEA:17237]
